L-isoleucine biosynthesis in Streptomyces puniciscabiei

Class: Amino-acid biosynthesis. Proteins placed by automatic annotation (unreviewed entries).

Sub-pathway: 2-oxobutanoate from pyruvate
Step 1 of 3: (R)-citramalate synthase (EC 2.3.3.21). Genes: FB563_1278 (A0A542UBB6)
  pyruvate + acetyl-CoA + H2O = (3R)-citramalate + CoA + H(+) [RHEA:19045]

Sub-pathway: L-isoleucine from 2-oxobutanoate
Step 1 of 4: acetolactate synthase (EC 2.2.1.6). Genes: FB563_1302 (A0A542UB89), FB563_1303 (A0A542UBB4)
  2 pyruvate + H(+) = (2S)-2-acetolactate + CO2 [RHEA:25249]
Step 2 of 4: ketol-acid reductoisomerase (NADP(+)) (EC 1.1.1.86); ketol-acid reductoisomerase [NAD(P)(+)] (EC 1.1.1.383). Genes: ilvC (FB563_1301, A0A542UBD0)
  (2R)-2,3-dihydroxy-3-methylbutanoate + NADP(+) = (2S)-2-acetolactate + NADPH + H(+) [RHEA:22068]
  (2R,3R)-2,3-dihydroxy-3-methylpentanoate + NADP(+) = (S)-2-ethyl-2-hydroxy-3-oxobutanoate + NADPH + H(+) [RHEA:13493]
Step 3 of 4: dihydroxy-acid dehydratase (EC 4.2.1.9). Genes: ilvD (FB563_2333, A0A542UE62)
  (2R)-2,3-dihydroxy-3-methylbutanoate = 3-methyl-2-oxobutanoate + H2O [RHEA:24809]
  (2R,3R)-2,3-dihydroxy-3-methylpentanoate = (S)-3-methyl-2-oxopentanoate + H2O [RHEA:27694]
Step 4 of 4: branched-chain-amino-acid transaminase (EC 2.6.1.42). Genes: FB563_1288 (A0A542UBC4)
  L-leucine + 2-oxoglutarate = 4-methyl-2-oxopentanoate + L-glutamate [RHEA:18321]
  L-valine + 2-oxoglutarate = 3-methyl-2-oxobutanoate + L-glutamate [RHEA:24813]
  L-isoleucine + 2-oxoglutarate = (S)-3-methyl-2-oxopentanoate + L-glutamate [RHEA:24801]

Not placed at a step:
Other members. Genes: FB563_1846 (A0A542UCT9)
